One subsystem of Chlorella Ohadii GEM (fayazsoleymani/c_ohadii_GEM), a genome-scale metabolic model of Chlorella ohadii: 11 reactions and 24 genes.

1. pyruvate carboxylase, EC 6.4.1.1
   ATP + hydrogencarbonate + pyruvate → ADP + oxaloacetate + H+ + phosphate  (mitochondrion)
   Genes: KAI7839092.1 or KAI7839093.1

2. triosephosphate isomerase;D-glyceraldehyde-3-phosphate aldose-ketose-isomerase;triose phosphate isomerase;triose-phosphate isomerase
   D-glyceraldehyde 3-phosphate → glycerone phosphate  (chloroplast)
   Genes: KAI7837786.1 or KAI7844482.1 or KAI7844483.1

3. fructose-1,6-bisphosphate aldolase;D-fructose-1,6-bisphosphate D-glyceraldehyde-3-phosphate-lyase (glycerone-phosphate-forming);fructose bisphosphate aldolase;fructose-bisphosphate aldolase;D-fructose 1,6-bisphosphate aldolase, EC 4.1.2.13
   D-glyceraldehyde 3-phosphate + glycerone phosphate → beta-D-fructose 1,6-bisphosphate  (chloroplast)
   Genes: KAI7840511.1 or KAI7838013.1 or KAI7844816.1 or KAI7838012.1 or KAI7840764.1

4. pyruvate:ferredoxin oxidoreductase;pyruvate synthase;pyruvate-ferredoxin oxidoreductase;pyruvate ferredoxin oxidoreductase, EC 1.2.7.1
   CoA + pyruvate + 2 Oxidized-ferredoxins → acetyl-CoA + CO2 + H+ + 2 Reduced-ferredoxins  (cytoplasm)
   Genes: KAI7839640.1

5. triosephosphate isomerase;D-glyceraldehyde-3-phosphate aldose-ketose-isomerase;triose phosphate isomerase;triose-phosphate isomerase_cytoplasm
   D-glyceraldehyde 3-phosphate → glycerone phosphate  (cytoplasm)
   Genes: KAI7844483.1 or KAI7844482.1

6. triosephosphate isomerase;D-glyceraldehyde-3-phosphate aldose-ketose-isomerase;triose phosphate isomerase;triose-phosphate isomerase_mitochondrion
   D-glyceraldehyde 3-phosphate → glycerone phosphate  (mitochondrion)
   Genes: KAI7837786.1

7. phosphoglycerate enolase;phosphopyruvate hydratase, EC 4.2.1.11
   phosphoenolpyruvate + H2O → 2-phospho-D-glycerate  (cytoplasm)
   Genes: KAI7836164.1

8. 2,3-bisphosphoglycerate-independent phosphoglycerate mutase;2,3-bisphosphoglycerate-dependent phosphoglycerate mutase;cofactor-independent phosphoglycerate mutase, EC 5.4.2.12
   2-phospho-D-glycerate → 3-phospho-D-glycerate  (cytoplasm)
   Genes: KAI7842857.1 or KAI7837955.1 or KAI7845742.1

9. beta-carbonic anhydrase;carbonate dehydratase, EC 4.2.1.1
   CO2 + H2O → H+ + hydrogencarbonate  (cytoplasm)
   Genes: KAI7838875.1 or KAI7839446.1 or KAI7846013.1 or KAI7846014.1

10. phosphoenolpyruvate carboxylase, EC 4.1.1.31
   phosphoenolpyruvate + hydrogencarbonate → phosphate + oxaloacetate  (cytoplasm)
   Genes: KAI7840423.1 or KAI7840424.1 or KAI7846334.1 Closed in the default model.

11. glucose-6-phosphate isomerase;phosphoglucose isomerase;phosphohexose isomerase;glucose 6-phosphate isomerase;Glucose-6-phosphate isomerase, EC 5.3.1.9
   D-glucopyranose-6-phosphate → 6-O-phosphonato-beta-D-fructofuranose  (cytoplasm)
   Genes: KAI7835527.1 and KAI7837397.1 Closed in the default model.

Subsystem: gluconeogenesis II (Methanobacterium thermoautotrophicum)